Phosphatidylcholine biosynthesis in Diceros bicornis minor

Class: Phospholipid metabolism. Proteins placed by automatic annotation (unreviewed entries).

Sub-pathway: phosphatidylcholine from phosphocholine
Step 1 of 2: choline-phosphate cytidylyltransferase (EC 2.7.7.15). Genes: HPG69_010494 (A0A7J7F7L2)
  phosphocholine + CTP + H(+) = CDP-choline + diphosphate [RHEA:18997]
